One subsystem of AGORA2 Rhodococcus erythropolis BG43, a genome-scale metabolic model of Rhodococcus erythropolis BG43, version 2.01: 18 reactions and 7 genes.

reaction | equation | compartment | EC | gene rule | PMID
Hydrolysis of L-alanyl-L-aspartate | L-alanyl-L-aspartate + H2O ⇌ L-alanine + L-aspartate | cytosol | 3.4.11.23 | (Rhodococcus_erythropolis_BG43__.RAST.CDS.2482 or Rhodococcus_erythropolis_BG43__.RAST.CDS.1911 or Rhodococcus_erythropolis_BG43__.RAST.CDS.236) or Rhodococcus_erythropolis_BG43__.RAST.CDS.3446 or Rhodococcus_erythropolis_BG43__.RAST.CDS.2862 or (Rhodococcus_erythropolis_BG43__.RAST.CDS.3663 or Rhodococcus_erythropolis_BG43__.RAST.CDS.3106) | -
Hydrolysis of L-alanyl-L-glutamine | L-alanyl-L-glutamine + H2O ⇌ L-alanine + L-glutamine | cytosol | 3.4.11.23 | (Rhodococcus_erythropolis_BG43__.RAST.CDS.1911 or Rhodococcus_erythropolis_BG43__.RAST.CDS.2482 or Rhodococcus_erythropolis_BG43__.RAST.CDS.236) or Rhodococcus_erythropolis_BG43__.RAST.CDS.3446 or Rhodococcus_erythropolis_BG43__.RAST.CDS.2862 or (Rhodococcus_erythropolis_BG43__.RAST.CDS.3106 or Rhodococcus_erythropolis_BG43__.RAST.CDS.3663) | -
Hydrolysis of L-alanyl-L-glutamate | L-alanyl-L-glutamate + H2O ⇌ L-alanine + L-glutamate | cytosol | 3.4.11.23 | (Rhodococcus_erythropolis_BG43__.RAST.CDS.236 or Rhodococcus_erythropolis_BG43__.RAST.CDS.1911 or Rhodococcus_erythropolis_BG43__.RAST.CDS.2482) or Rhodococcus_erythropolis_BG43__.RAST.CDS.3446 or Rhodococcus_erythropolis_BG43__.RAST.CDS.2862 or (Rhodococcus_erythropolis_BG43__.RAST.CDS.3106 or Rhodococcus_erythropolis_BG43__.RAST.CDS.3663) | -
Hydrolysis of L-alanylglycine | L-alanylglycine + H2O ⇌ L-alanine + Glycine | cytosol | 3.4.11.23 | (Rhodococcus_erythropolis_BG43__.RAST.CDS.2482 or Rhodococcus_erythropolis_BG43__.RAST.CDS.1911 or Rhodococcus_erythropolis_BG43__.RAST.CDS.236) or Rhodococcus_erythropolis_BG43__.RAST.CDS.3446 or Rhodococcus_erythropolis_BG43__.RAST.CDS.2862 or (Rhodococcus_erythropolis_BG43__.RAST.CDS.3106 or Rhodococcus_erythropolis_BG43__.RAST.CDS.3663) | -
Hydrolysis of L-alanyl-L-histidine | L-alanyl-L-histidine + H2O ⇌ L-alanine + L-histidine | cytosol | 3.4.11.23 | (Rhodococcus_erythropolis_BG43__.RAST.CDS.236 or Rhodococcus_erythropolis_BG43__.RAST.CDS.2482 or Rhodococcus_erythropolis_BG43__.RAST.CDS.1911) or Rhodococcus_erythropolis_BG43__.RAST.CDS.3446 or Rhodococcus_erythropolis_BG43__.RAST.CDS.2862 or (Rhodococcus_erythropolis_BG43__.RAST.CDS.3106 or Rhodococcus_erythropolis_BG43__.RAST.CDS.3663) | -
Hydrolysis of L-alanyl-L-leucine | L-alanyl-L-leucine + H2O ⇌ L-alanine + L-leucine | cytosol | 3.4.11.23 | (Rhodococcus_erythropolis_BG43__.RAST.CDS.1911 or Rhodococcus_erythropolis_BG43__.RAST.CDS.2482 or Rhodococcus_erythropolis_BG43__.RAST.CDS.236) or Rhodococcus_erythropolis_BG43__.RAST.CDS.3446 or Rhodococcus_erythropolis_BG43__.RAST.CDS.2862 or (Rhodococcus_erythropolis_BG43__.RAST.CDS.3663 or Rhodococcus_erythropolis_BG43__.RAST.CDS.3106) | -
Hydrolysis of L-alanyl-L-threonine | L-alanyl-L-threonine + H2O ⇌ L-alanine + L-threonine | cytosol | 3.4.11.23 | (Rhodococcus_erythropolis_BG43__.RAST.CDS.236 or Rhodococcus_erythropolis_BG43__.RAST.CDS.1911 or Rhodococcus_erythropolis_BG43__.RAST.CDS.2482) or Rhodococcus_erythropolis_BG43__.RAST.CDS.3446 or Rhodococcus_erythropolis_BG43__.RAST.CDS.2862 or (Rhodococcus_erythropolis_BG43__.RAST.CDS.3663 or Rhodococcus_erythropolis_BG43__.RAST.CDS.3106) | -
Hydrolysis of L-methionyl-L-alanine | H2O + L-methionyl-L-alanine ⇌ L-alanine + L-methionine | cytosol | 3.4.11.23 | (Rhodococcus_erythropolis_BG43__.RAST.CDS.236 or Rhodococcus_erythropolis_BG43__.RAST.CDS.2482 or Rhodococcus_erythropolis_BG43__.RAST.CDS.1911) or Rhodococcus_erythropolis_BG43__.RAST.CDS.3446 or Rhodococcus_erythropolis_BG43__.RAST.CDS.2862 or (Rhodococcus_erythropolis_BG43__.RAST.CDS.3106 or Rhodococcus_erythropolis_BG43__.RAST.CDS.3663) | -
Hydrolysis of Glycyl-L-methionine | Glycyl-L-methionine + H2O ⇌ Glycine + L-methionine | cytosol | 3.4.11.23 | (Rhodococcus_erythropolis_BG43__.RAST.CDS.236 or Rhodococcus_erythropolis_BG43__.RAST.CDS.1911 or Rhodococcus_erythropolis_BG43__.RAST.CDS.2482) or Rhodococcus_erythropolis_BG43__.RAST.CDS.3446 or Rhodococcus_erythropolis_BG43__.RAST.CDS.2862 or (Rhodococcus_erythropolis_BG43__.RAST.CDS.3663 or Rhodococcus_erythropolis_BG43__.RAST.CDS.3106) | -
Hydrolysis of Glycyl-L-asparagine | Glycyl-L-asparagine + H2O ⇌ L-asparagine + Glycine | cytosol | 3.4.11.23 | (Rhodococcus_erythropolis_BG43__.RAST.CDS.236 or Rhodococcus_erythropolis_BG43__.RAST.CDS.2482 or Rhodococcus_erythropolis_BG43__.RAST.CDS.1911) or Rhodococcus_erythropolis_BG43__.RAST.CDS.3446 or Rhodococcus_erythropolis_BG43__.RAST.CDS.2862 or (Rhodococcus_erythropolis_BG43__.RAST.CDS.3106 or Rhodococcus_erythropolis_BG43__.RAST.CDS.3663) | -
Hydrolysis of Glycyl-L-aspartate | Glycyl-L-aspartate + H2O ⇌ L-aspartate + Glycine | cytosol | 3.4.11.23 | (Rhodococcus_erythropolis_BG43__.RAST.CDS.236 or Rhodococcus_erythropolis_BG43__.RAST.CDS.2482 or Rhodococcus_erythropolis_BG43__.RAST.CDS.1911) or Rhodococcus_erythropolis_BG43__.RAST.CDS.3446 or Rhodococcus_erythropolis_BG43__.RAST.CDS.2862 or (Rhodococcus_erythropolis_BG43__.RAST.CDS.3663 or Rhodococcus_erythropolis_BG43__.RAST.CDS.3106) | -
Hydrolysis of Glycyl-L-glutamine | Glycyl-L-glutamine + H2O ⇌ L-glutamine + Glycine | cytosol | 3.4.11.23 | (Rhodococcus_erythropolis_BG43__.RAST.CDS.236 or Rhodococcus_erythropolis_BG43__.RAST.CDS.1911 or Rhodococcus_erythropolis_BG43__.RAST.CDS.2482) or Rhodococcus_erythropolis_BG43__.RAST.CDS.3446 or Rhodococcus_erythropolis_BG43__.RAST.CDS.2862 or (Rhodococcus_erythropolis_BG43__.RAST.CDS.3663 or Rhodococcus_erythropolis_BG43__.RAST.CDS.3106) | -
Hydrolysis of Glycyl-L-glutamate | Glycyl-L-glutamate + H2O ⇌ L-glutamate + Glycine | cytosol | 3.4.11.23 | (Rhodococcus_erythropolis_BG43__.RAST.CDS.236 or Rhodococcus_erythropolis_BG43__.RAST.CDS.2482 or Rhodococcus_erythropolis_BG43__.RAST.CDS.1911) or Rhodococcus_erythropolis_BG43__.RAST.CDS.3446 or Rhodococcus_erythropolis_BG43__.RAST.CDS.2862 or (Rhodococcus_erythropolis_BG43__.RAST.CDS.3106 or Rhodococcus_erythropolis_BG43__.RAST.CDS.3663) | -
Hydrolysis of Glycylleucine | Glycylleucine + H2O ⇌ Glycine + L-leucine | cytosol | 3.4.11.2 | (Rhodococcus_erythropolis_BG43__.RAST.CDS.236 or Rhodococcus_erythropolis_BG43__.RAST.CDS.1911 or Rhodococcus_erythropolis_BG43__.RAST.CDS.2482) or Rhodococcus_erythropolis_BG43__.RAST.CDS.3446 or Rhodococcus_erythropolis_BG43__.RAST.CDS.2862 or (Rhodococcus_erythropolis_BG43__.RAST.CDS.3663 or Rhodococcus_erythropolis_BG43__.RAST.CDS.3106) | -
Hydrolysis of Glycylphenylalanine | Glycylphenylalanine + H2O ⇌ Glycine + L-phenylalanine | cytosol | 3.4.11.2 | (Rhodococcus_erythropolis_BG43__.RAST.CDS.236 or Rhodococcus_erythropolis_BG43__.RAST.CDS.1911 or Rhodococcus_erythropolis_BG43__.RAST.CDS.2482) or Rhodococcus_erythropolis_BG43__.RAST.CDS.3446 or Rhodococcus_erythropolis_BG43__.RAST.CDS.2862 or (Rhodococcus_erythropolis_BG43__.RAST.CDS.3106 or Rhodococcus_erythropolis_BG43__.RAST.CDS.3663) | -
Hydrolysis of Prolylglycine | Glycylproline + H2O ⇌ Glycine + L-proline | cytosol | 3.4.13.18 | (Rhodococcus_erythropolis_BG43__.RAST.CDS.1911 or Rhodococcus_erythropolis_BG43__.RAST.CDS.2482 or Rhodococcus_erythropolis_BG43__.RAST.CDS.236) or Rhodococcus_erythropolis_BG43__.RAST.CDS.3446 or Rhodococcus_erythropolis_BG43__.RAST.CDS.2862 or (Rhodococcus_erythropolis_BG43__.RAST.CDS.3663 or Rhodococcus_erythropolis_BG43__.RAST.CDS.3106) | -
Hydrolysis of Glycyl-L-tyrosine | Glycyl-L-tyrosine + H2O ⇌ Glycine + L-tyrosine | cytosol | 3.4.11.23 | (Rhodococcus_erythropolis_BG43__.RAST.CDS.2482 or Rhodococcus_erythropolis_BG43__.RAST.CDS.1911 or Rhodococcus_erythropolis_BG43__.RAST.CDS.236) or Rhodococcus_erythropolis_BG43__.RAST.CDS.3446 or Rhodococcus_erythropolis_BG43__.RAST.CDS.2862 or (Rhodococcus_erythropolis_BG43__.RAST.CDS.3663 or Rhodococcus_erythropolis_BG43__.RAST.CDS.3106) | -
Gly-Cys aminopeptidase | Gly-Cys + H2O → L-cysteine + Glycine | cytosol | - | (Rhodococcus_erythropolis_BG43__.RAST.CDS.236 or Rhodococcus_erythropolis_BG43__.RAST.CDS.2482 or Rhodococcus_erythropolis_BG43__.RAST.CDS.1911) or Rhodococcus_erythropolis_BG43__.RAST.CDS.3446 or Rhodococcus_erythropolis_BG43__.RAST.CDS.2862 or (Rhodococcus_erythropolis_BG43__.RAST.CDS.3663 or Rhodococcus_erythropolis_BG43__.RAST.CDS.3106) | -

Genes: Rhodococcus_erythropolis_BG43__.RAST.CDS.2482, Rhodococcus_erythropolis_BG43__.RAST.CDS.1911, Rhodococcus_erythropolis_BG43__.RAST.CDS.236, Rhodococcus_erythropolis_BG43__.RAST.CDS.3446, Rhodococcus_erythropolis_BG43__.RAST.CDS.2862, Rhodococcus_erythropolis_BG43__.RAST.CDS.3663, Rhodococcus_erythropolis_BG43__.RAST.CDS.3106

Subsystem: Peptide metabolism